Organism: Solanum tuberosum
Source: MapMan bin assignment (PLAZA 5.0)

Symbiosis signalling pathway (27):
- LOC102580890 (lysM domain receptor-like kinase 4)
- LOC102581207 (protein NLP7-like)
- LOC102582947 (probable inactive receptor kinase At2g26730)
- LOC102585836 (nodulation-signaling pathway 2 protein)
- LOC102589174 (lysM domain receptor-like kinase 4)
- LOC102589502 (lysM domain receptor-like kinase 4)
- LOC102590579 (ion channel DMI1-like)
- LOC102595652 (calcium and calcium/calmodulin-dependent serine/threonine-protein kinase-like)
- LOC102596482 (ankyrin-1-like)
- LOC102596781 (protein NLP9-like)
- LOC102599232 (protein NLP4)
- LOC102599677 (ethylene-responsive transcription factor CRF3-like)
- LOC102600119 (protein LYK5-like)
- LOC102601351 (protein NLP6-like)
- LOC102601423 (dehydration-responsive element-binding protein 2C-like)
- LOC102602337 (protein NLP9-like)
- LOC102602544 (ethylene-responsive transcription factor ERF010-like)
- LOC102605913 (putative E3 ubiquitin-protein ligase LIN)
- LOC107058095 (ethylene-responsive transcription factor 7-like)
- LOC107059576 (ethylene-responsive transcription factor ERF034-like)
- PGSC0003DMG400003002
- PGSC0003DMG400008352
- PGSC0003DMG400008528
- PGSC0003DMG400023701
- PGSC0003DMG400025317
- PGSC0003DMG400030852
- PGSC0003DMG400039263

Arbuscule branching (12):
LOC102579368, LOC102581568, LOC102581902, LOC102586835, LOC102588713, LOC102594224, LOC102597745, LOC102597958, LOC102603543, PGSC0003DMG400002399, PGSC0003DMG400020243, PGSC0003DMG401009045

Lipid biosynthesis (6):
- LOC102588829 (glycerol-3-phosphate 2-O-acyltransferase 6-like)
- LOC102597999 (glycerol-3-phosphate 2-O-acyltransferase 6-like)
- LOC102600229 (glycerol-3-phosphate 2-O-acyltransferase 6-like)
- PGSC0003DMG400001404
- PGSC0003DMG400037693
- PGSC0003DMG400040955

Solute transport (4):
- LOC102586815 (ABC transporter G family member 18-like)
- LOC102578622 (ABC transporter G family member 17-like)
- LOC102604342 (inorganic phosphate transporter 1-11)
- LOC102604665 (inorganic phosphate transporter 1-11)

MapMan bin: External stimuli response > symbiont
Identifier: 26.10
Parent bin: External stimuli response
Child terms with annotated genes: External stimuli response > symbiont > symbiosis signalling pathway (27); External stimuli response > symbiont > arbuscule branching (12); External stimuli response > symbiont > lipid biosynthesis (6); External stimuli response > symbiont > solute transport (4)
